A KEGG organism pathway
Organism: Glutamicibacter nicotianae (Prokaryotes > Bacteria > Actinomycetota > Glutamicibacter)
Projected from a reference pathway through KEGG orthologs, so not all of it need apply to this organism.

[Reactions]
2-Oxo-3-hydroxy-4-phosphobutanoate <=> O-Phospho-4-hydroxy-L-threonine. O-Phospho-4-hydroxy-L-threonine + 2-Oxoglutarate <=> 2-Oxo-3-hydroxy-4-phosphobutanoate + L-Glutamate (R05085, EC 2.6.1.52). Catalysed by phosphoserine aminotransferase: serC (QQS42_03035).
D-Ribose 5-phosphate + D-Glyceraldehyde 3-phosphate + L-Glutamine => Pyridoxal phosphate. D-Ribose 5-phosphate + D-Glyceraldehyde 3-phosphate + L-Glutamine <=> Pyridoxal phosphate + L-Glutamate + 3 H2O + Orthophosphate (R10089, EC 4.3.3.6). Catalysed by pyridoxal 5'-phosphate synthase pdxS subunit: pdxS (QQS42_08845); pyridoxal 5'-phosphate synthase pdxT subunit: pdxT (QQS42_08805).
O-Phospho-4-hydroxy-L-threonine => 4-Hydroxy-L-threonine. O-Phospho-4-hydroxy-L-threonine + H2O <=> 4-Hydroxy-L-threonine + Orthophosphate (R05086, EC 4.2.3.1). Catalysed by threonine synthase: thrC (QQS42_06265).
Pyridoxal => Pyridoxal phosphate. ATP + Pyridoxal <=> ADP + Pyridoxal phosphate (R00174, EC 2.7.1.35). Catalysed by pyridoxine kinase: QQS42_01855.
Pyridoxine => Pyridoxine phosphate. ATP + Pyridoxine <=> ADP + Pyridoxine phosphate (R01909, EC 2.7.1.35). Catalysed by pyridoxine kinase: QQS42_01855.
Pyridoxamine => Pyridoxamine phosphate. ATP + Pyridoxamine <=> ADP + Pyridoxamine phosphate (R02493, EC 2.7.1.35). Catalysed by pyridoxine kinase: QQS42_01855.

The pathway described above: Vitamin B6 metabolism - Glutamicibacter nicotianae
KEGG pathway gnc00750
Class: Metabolism > Metabolism of cofactors and vitamins

[Modules complete in this genome]
Pyridoxal phosphate biosynthesis, R5P + glyceraldehyde-3P + glutamine => pyridoxal-P (M00916)
